Peptidoglycan recycling in Saccharopolyspora terrae

Class: Cell wall biogenesis. Proteins placed by automatic annotation (unreviewed entries).

Member: anhydro-N-acetylmuramic acid kinase (EC 2.7.1.170). Genes: anmK (E1181_29535, A0A4R4V3W6)
  1,6-anhydro-N-acetyl-beta-muramate + ATP + H2O = N-acetyl-D-muramate 6-phosphate + ADP + H(+) [RHEA:24952]
